Ligand: F7
Organism: Macaca mulatta

Receptors in cell-cell communication lists:
- F3: listed by ConnectomeDB2025; inferred from the human pair; PMID 9925787